# Protein export - Trichosurus vulpecula (common brushtail)
KEGG pathway tvp03060
Organism: Trichosurus vulpecula (common brushtail) (Eukaryotes > Animals > Mammals > other Metatheria)
Projected from a reference pathway through KEGG orthologs, so not all of it need apply to this organism.
Class: Genetic Information Processing > Folding, sorting and degradation

The protein export is the active transport of proteins from the cytoplasm to the exterior of the cell, or to the periplasmic compartment in Gram-negative bacteria. The sec dependent pathway is the general protein export system that transports newly synthesized proteins into or across the cell membrane. The translocation channel is formed from a conserved trimeric membrane protein complex, called the Sec61/SecY complex. The twin-arginine translocation (Tat) pathway is another protein transport system that transports folded proteins in bacteria, archaea, and chloroplasts. Many Tat systems comprise three functionally different membrane proteins, TatA, TatB, and TatC, but TatA and TatE seem to have overlapping functions, with TatA having by far the more important role.

## Genes
* GET3 (118837873): arsenite/tail-anchored protein-transporting ATPase [K01551; EC 7.3.2.7, 7.3.-.-]
* 118843492: arsenite/tail-anchored protein-transporting ATPase [K01551; EC 7.3.2.7, 7.3.-.-]
* SRP14 (118844488): signal recognition particle subunit SRP14 [K03104]
* SRP19 (118833601): signal recognition particle subunit SRP19 [K03105]
* 118850526: signal recognition particle subunit SRP19 [K03105]
* SRP54 (118841752): signal recognition particle subunit SRP54 [K03106; EC 3.6.5.4]
* SRP68 (118846584): signal recognition particle subunit SRP68 [K03107]
* SRP72 (118853093): signal recognition particle subunit SRP72 [K03108]
* SRP9 (118849006): signal recognition particle subunit SRP9 [K03109]
* OXA1L (118828573): YidC/Oxa1 family membrane protein insertase [K03217]
* SEC61G (118832392): protein transport protein SEC61 subunit gamma and related proteins [K07342]
* 118841275: protein transport protein SEC61 subunit gamma and related proteins [K07342]
* SEC61B (118830982): protein transport protein SEC61 subunit beta [K09481]
* HSPA5 (118841757): endoplasmic reticulum chaperone BiP [K09490; EC 5.6.1.10]
* SEC63 (118856232): translocation protein SEC63 [K09540]
* IMMP1L (118853080): mitochondrial inner membrane protease subunit 1 [K09647; EC 3.4.21.-]
* 118834496: mitochondrial inner membrane protease subunit 2 [K09648; EC 3.4.21.-]
* IMMP2L (118851078): mitochondrial inner membrane protease subunit 2 [K09648; EC 3.4.21.-]
* SEC61A1 (118832266): protein transport protein SEC61 subunit alpha [K10956]
* SEC61A2 (118851785): protein transport protein SEC61 subunit alpha [K10956]
* SRPRB (118837448): signal recognition particle receptor subunit beta [K12272]
* SEC62 (118846461): translocation protein SEC62 [K12275]
* SPCS1 (118831321): signal peptidase complex subunit 1 [K12946; EC 3.4.-.-]
* 118843202: signal peptidase complex subunit 1 [K12946; EC 3.4.-.-]
* SPCS2 (118838506): signal peptidase complex subunit 2 [K12947; EC 3.4.-.-]
* SPCS3 (118852916): signal peptidase complex subunit 3 [K12948; EC 3.4.-.-]
* SEC11A (118830149): signal peptidase I [K13280; EC 3.4.21.89]
* SEC11C (118834605): signal peptidase I [K13280; EC 3.4.21.89]
* 118853353: signal peptidase I [K13280; EC 3.4.21.89]
* SRPRA (118838203): signal recognition particle receptor subunit alpha [K13431]
* 118829806: small glutamine-rich tetratricopeptide repeat-containing protein alpha [K16365]
* SGTA (118858824): small glutamine-rich tetratricopeptide repeat-containing protein alpha [K16365]
* GET4 (118833920): Golgi to ER traffic protein 4 [K23387]
* UBL4B (118856163): ubiquitin-like protein 4 [K23388]
* BAG6 (118856532): large proline-rich protein BAG6 [K23390]
* TMEM208 (118841410): SRP-independent targeting protein 2 [K27164]
